Propanoate degradation in Poseidonibacter parvus

Class: Organic acid metabolism. Proteins placed by automatic annotation (unreviewed entries).

Member: aconitate hydratase (EC 4.2.1.3); 2-methylisocitrate dehydratase (EC 4.2.1.99). Genes: LPB137_06210 (A0A1P8KLN2)
  citrate = D-threo-isocitrate [RHEA:10336]
  (2S,3R)-3-hydroxybutane-1,2,3-tricarboxylate = 2-methyl-cis-aconitate + H2O [RHEA:17941]
Member: methylisocitrate lyase (EC 4.1.3.30). Genes: prpB (LPB137_12210, A0A1P8KPU0)
  (2S,3R)-3-hydroxybutane-1,2,3-tricarboxylate = pyruvate + succinate [RHEA:16809]
